Fructose and mannose metabolism in Rhodopirellula sallentina SM41
Subsystem of EMBL GEMs Rhodopirellula sallentina SM41, a genome-scale metabolic model of Rhodopirellula sallentina SM41. It holds 3 reactions and 4 genes.
The model file names no subsystems; reactions are grouped by the subsystem or pathway that their identifiers have in BiGG, VMH, KEGG or MetaCyc, so a group may be only a fragment of its pathway.

- D-Fructose 1-phosphate ⇌ Dihydroxyacetone phosphate + D-Glyceraldehyde in the cytosol. D Fructose 1 phosphate D glyceraldehyde 3 phosphate lyase (EC 4.1.2.13), encoded by WP_044302879.1.
- H+ [extracellular space] + L-Rhamnose [extracellular space] → H+ [cytosol] + L-Rhamnose [cytosol]. L-rhamnose transport via proton symport, encoded by WP_044302622.1.
- NAD+ + D-Sorbitol → D-Fructose + H+ + NADH in the cytosol. D sorbitol dehydrogenase  D fructose producing (EC 1.1.1.15), encoded by WP_008676338.1 or WP_008681376.1.

Genes: WP_044302879.1, WP_044302622.1, WP_008676338.1, WP_008681376.1